Isopentenyl diphosphate biosynthesis via DXP pathway in Stakelama tenebrarum

Class: Isoprenoid biosynthesis. Proteins placed by automatic annotation (unreviewed entries).

Sub-pathway: isopentenyl diphosphate from 1-deoxy-D-xylulose 5-phosphate
Step 1 of 6: 1-deoxy-D-xylulose-5-phosphate reductoisomerase (EC 1.1.1.267). Genes: dxr (G5C33_11180, A0A6G6YAG6)
  2-C-methyl-D-erythritol 4-phosphate + NADP(+) = 1-deoxy-D-xylulose 5-phosphate + NADPH + H(+) [RHEA:13717]
Step 3 of 6: 4-(cytidine 5'-diphospho)-2-C-methyl-D-erythritol kinase (EC 2.7.1.148). Genes: ispE (G5C33_11515, A0A6G6Y667)
  4-CDP-2-C-methyl-D-erythritol + ATP = 4-CDP-2-C-methyl-D-erythritol 2-phosphate + ADP + H(+) [RHEA:18437]
Step 4 of 6: 2-C-methyl-D-erythritol 2,4-cyclodiphosphate synthase (EC 4.6.1.12); 2-C-methyl-D-erythritol 4-phosphate cytidylyltransferase (EC 2.7.7.60). Genes: ispDF (G5C33_11305, A0A6G6Y5V9)
  4-CDP-2-C-methyl-D-erythritol 2-phosphate = 2-C-methyl-D-erythritol 2,4-cyclic diphosphate + CMP [RHEA:23864]
  2-C-methyl-D-erythritol 4-phosphate + CTP + H(+) = 4-CDP-2-C-methyl-D-erythritol + diphosphate [RHEA:13429]
Step 5 of 6: (E)-4-hydroxy-3-methylbut-2-enyl-diphosphate synthase (flavodoxin) (EC 1.17.7.3). Genes: ispG (G5C33_17320, A0A6G6Y948)
  (2E)-4-hydroxy-3-methylbut-2-enyl diphosphate + oxidized [flavodoxin] + H2O + 2 H(+) = 2-C-methyl-D-erythritol 2,4-cyclic diphosphate + reduced [flavodoxin] [RHEA:43604]
Step 6 of 6: 4-hydroxy-3-methylbut-2-enyl diphosphate reductase (EC 1.17.7.4). Genes: ispH (G5C33_04695, A0A6G6Y2H8)
  dimethylallyl diphosphate + 2 oxidized [2Fe-2S]-[ferredoxin] + H2O = (2E)-4-hydroxy-3-methylbut-2-enyl diphosphate + 2 reduced [2Fe-2S]-[ferredoxin] + 2 H(+) [RHEA:24825]
  isopentenyl diphosphate + 2 oxidized [2Fe-2S]-[ferredoxin] + H2O = (2E)-4-hydroxy-3-methylbut-2-enyl diphosphate + 2 reduced [2Fe-2S]-[ferredoxin] + 2 H(+) [RHEA:24488]
